Glycolysis in Sulfurimonas hongkongensis

Class: Carbohydrate degradation. Proteins placed by automatic annotation (unreviewed entries).

Sub-pathway: D-glyceraldehyde 3-phosphate and glycerone phosphate from D-glucose
Step 2 of 4: glucose-6-phosphate isomerase (EC 5.3.1.9). Genes: pgi (M947_10270, T0JA09), pgi (M947_10500, T0KMK9)
  alpha-D-glucose 6-phosphate = beta-D-fructose 6-phosphate [RHEA:11816]
Step 3 of 4: 6-phosphofructokinase (EC 2.7.1.11). Genes: M947_03845 (T0JPY2)
  beta-D-fructose 6-phosphate + ATP = beta-D-fructose 1,6-bisphosphate + ADP + H(+) [RHEA:16109]
Step 4 of 4: fructose-bisphosphate aldolase (EC 4.1.2.13). Genes: M947_03705 (T0KT79)
  beta-D-fructose 1,6-bisphosphate = D-glyceraldehyde 3-phosphate + dihydroxyacetone phosphate [RHEA:14729]

Sub-pathway: D-glyceraldehyde 3-phosphate from glycerone phosphate
Step 1 of 1: triose-phosphate isomerase (EC 5.3.1.1). Genes: M947_04495 (T0JSA9)
  D-glyceraldehyde 3-phosphate = dihydroxyacetone phosphate [RHEA:18585]

Sub-pathway: pyruvate from D-glyceraldehyde 3-phosphate
Step 2 of 5: phosphoglycerate kinase (EC 2.7.2.3). Genes: pgk (M947_04490, T0JNZ2)
  (2R)-3-phosphoglycerate + ATP = (2R)-3-phospho-glyceroyl phosphate + ADP [RHEA:14801]
Step 3 of 5: phosphoglycerate mutase (2,3-diphosphoglycerate-dependent) (EC 5.4.2.11); phosphoglycerate mutase (2,3-diphosphoglycerate-independent) (EC 5.4.2.12). Genes: gpmI (M947_03600, T0L2S1)
  (2R)-2-phosphoglycerate = (2R)-3-phosphoglycerate [RHEA:15901]
Step 4 of 5: phosphopyruvate hydratase (EC 4.2.1.11). Genes: eno (M947_08200, T0JQK9)
  (2R)-2-phosphoglycerate = phosphoenolpyruvate + H2O [RHEA:10164]
Step 5 of 5: pyruvate kinase (EC 2.7.1.40). Genes: M947_04050 (T0KRZ5)
  pyruvate + ATP = phosphoenolpyruvate + ADP + H(+) [RHEA:18157]
